Pentose phosphate pathway in Kiloniella spongiae MEBiC09566
Subsystem of EMBL GEMs Kiloniella spongiae MEBiC09566, a genome-scale metabolic model of Kiloniella spongiae MEBiC09566. It holds 7 reactions and 6 genes.
The model file names no subsystems; reactions are grouped by the subsystem or pathway that their identifiers have in BiGG, VMH, KEGG or MetaCyc, so a group may be only a fragment of its pathway.

reaction | equation | compartment | EC | gene rule | PMID
2-dehydro-3-deoxy-phosphogluconate aldolase | 2-Dehydro-3-deoxy-D-gluconate 6-phosphate -> Glyceraldehyde 3-phosphate + Pyruvate | cytosol | 4.1.2.55 | WP_047765344.1 | -
Transaldolase | Glyceraldehyde 3-phosphate + Sedoheptulose 7-phosphate <-> D-Erythrose 4-phosphate + D-Fructose 6-phosphate | cytosol | 2.2.1.2 | WP_047764958.1 | -
Sedoheptulose 1,7-bisphosphate D-glyceraldehyde-3-phosphate-lyase | Sedoheptulose 1,7-bisphosphate <-> Dihydroxyacetone phosphate + D-Erythrose 4-phosphate | cytosol | 4.1.2.13 | WP_047763687.1 | -
Transketolase | D-Erythrose 4-phosphate + D-Xylulose 5-phosphate <-> D-Fructose 6-phosphate + Glyceraldehyde 3-phosphate | cytosol | 2.2.1.1 | WP_082130263.1 | -
Transketolase | Alpha-D-Ribose 5-phosphate + D-Xylulose 5-phosphate <-> Glyceraldehyde 3-phosphate + Sedoheptulose 7-phosphate | cytosol | 2.2.1.1 | WP_082130263.1 | -
Ribose-5-phosphate isomerase | Alpha-D-Ribose 5-phosphate <-> D-Ribulose 5-phosphate | cytosol | 5.3.1.6 | WP_047765586.1 | -
Ribulose 5-phosphate 3-epimerase | D-Ribulose 5-phosphate <-> D-Xylulose 5-phosphate | cytosol | 5.1.3.1 | WP_047763992.1 | -

Genes: WP_047765344.1, WP_047763687.1, WP_047763992.1, WP_047765586.1, WP_047764958.1, WP_082130263.1